Transport in Flaviramulus basaltis DSM 18180
Subsystem of EMBL GEMs Flaviramulus basaltis DSM 18180, a genome-scale metabolic model of Flaviramulus basaltis DSM 18180. It holds 58 reactions and 28 genes.
The model file names no subsystems; reactions are grouped by the subsystem or pathway that their identifiers have in BiGG, VMH, KEGG or MetaCyc, so a group may be only a fragment of its pathway.

1. 2 Phosphoglycolate transport inout via proton symport (2PGLYCt6)
   H+ [extracellular space] + 2-Phosphoglycolate [extracellular space] <-> 2-Phosphoglycolate [cytosol] + H+ [cytosol]

2. 4-hydroxy-L-threonine transport (4HTHRtex)
   4-Hydroxy-L-threonine [extracellular space] <-> 4-Hydroxy-L-threonine [periplasm]

3. Acetoin transport via ABC system (ACTNabc)
   ATP [cytosol] + H2O [cytosol] + R Acetoin [extracellular space] -> ADP [cytosol] + H+ [cytosol] + Phosphate [cytosol] + R Acetoin [cytosol]

4. Adenosine transport in via proton symport (ADNt2)
   Adenosine [extracellular space] + H+ [extracellular space] -> Adenosine [cytosol] + H+ [cytosol]
   Genes: WP_084647870.1

5. L-arabinose transport via proton symport (ARBt2r)
   L-Arabinose [extracellular space] + H+ [extracellular space] <-> L-Arabinose [cytosol] + H+ [cytosol]
   Genes: WP_072402205.1 or WP_072402834.1

6. L aspartate reversible transport via proton symport (ASPt2r)
   L-Aspartate [extracellular space] + H+ [extracellular space] <-> L-Aspartate [cytosol] + H+ [cytosol]
   Genes: WP_072403556.1

7. Cadmium transport out via ABC system (CD2abc1), EC 3.6.3.46
   ATP [cytosol] + Cadmium [cytosol] + H2O [cytosol] -> ADP [cytosol] + H+ [cytosol] + Phosphate [cytosol] + Cadmium [extracellular space]
   Genes: WP_072403506.1 or WP_072403509.1

8. Cadminum transport out via antiport (CD2t4)
   Cadmium [cytosol] + H+ [extracellular space] + Potassium [extracellular space] -> H+ [cytosol] + Potassium [cytosol] + Cadmium [extracellular space]
   Genes: WP_072400430.1

9. Citrate transport in via Ni complex (CITt12)
   Citrate [extracellular space] + H+ [extracellular space] + Nickel [extracellular space] -> Citrate [cytosol] + H+ [cytosol] + Nickel [cytosol]

10. Cobalt (Co+2) transport via diffusion (extracellular to cytoplasm) (COBALTt5)
   Co2+ [cytosol] <-> Co2+ [extracellular space]
   Genes: WP_072401058.1

11. Copper export via ATPase (Cut1), EC 3.6.3.4
   ATP [cytosol] + Cu2+ [cytosol] + H2O [cytosol] -> ADP [cytosol] + H+ [cytosol] + Phosphate [cytosol] + Cu2+ [extracellular space]
   Genes: WP_072403503.1 or WP_072403646.1

12. Cytidine transport in via proton symport (CYTDt2)
   Cytidine [extracellular space] + H+ [extracellular space] -> Cytidine [cytosol] + H+ [cytosol]
   Genes: WP_084647870.1

13. Diacetyl transport out via proton antiport (DACTt3)
   H+ [extracellular space] + Diacetyl [cytosol] -> H+ [cytosol] + Diacetyl [extracellular space]

14. D-alanine transport via proton symport (DALAt2r)
   D-Alanine [extracellular space] + H+ [extracellular space] <-> D-Alanine [cytosol] + H+ [cytosol]
   Genes: WP_072401411.1

15. Dextrin transport in via proton symport (DEXTRINt2)
   H+ [extracellular space] + Dextrin [extracellular space] -> H+ [cytosol] + Dextrin [cytosol]

16. D-serine transport via proton symport (DSERt2)
   H+ [extracellular space] + D-Serine [extracellular space] <-> H+ [cytosol] + D-Serine [cytosol]
   Genes: WP_072401411.1

17. Iron (II) transport via ABC system (FE2abc)
   ATP [cytosol] + H2O [cytosol] + Fe2+ [extracellular space] -> ADP [cytosol] + Fe2+ [cytosol] + H+ [cytosol] + Phosphate [cytosol]
   Genes: WP_072400276.1 or WP_072402666.1

18. Iron  III  dicitrate transport via ABC system (FEDCabc)
   ATP [cytosol] + H2O [cytosol] + 2 Citrate [extracellular space] + Fe3+ [extracellular space] -> ADP [cytosol] + 2 Citrate [cytosol] + Fe3+ [cytosol] + H+ [cytosol] + Phosphate [cytosol]
   Genes: WP_072403534.1

19. D-fructose transport in via proton symport (periplasm) (FRUt3)
   D-Fructose [periplasm] + H+ [periplasm] -> D-Fructose [cytosol] + H+ [cytosol]
   Genes: WP_072402205.1

20. D galactose transport in via proton symport (GALt2)
   D-Galactose [extracellular space] + H+ [extracellular space] -> D-Galactose [cytosol] + H+ [cytosol]
   Genes: WP_072400523.1 or WP_072402205.1

21. D-galacturonate transport via proton symport, reversible (GALURt2r)
   D-Galacturonate [extracellular space] + H+ [extracellular space] <-> D-Galacturonate [cytosol] + H+ [cytosol]
   Genes: WP_072402845.1

22. D-gluconate transport via proton symport, reversible (GLCNt2r)
   D-Gluconate [extracellular space] + H+ [extracellular space] <-> D-Gluconate [cytosol] + H+ [cytosol]
   Genes: WP_072401450.1

23. D-glucuronate transport via proton symport, reversible (GLCURt2r)
   D-Glucuronate [extracellular space] + H+ [extracellular space] <-> D-Glucuronate [cytosol] + H+ [cytosol]
   Genes: WP_072402845.1

24. Glucan transport via ATP transporter (GLUCAN2abc)
   ATP [cytosol] + H2O [cytosol] + Beta-1,3/1,4-glucan (Barley, n=6, Glc beta1->3,4 Glc) [extracellular space] -> ADP [cytosol] + H+ [cytosol] + Phosphate [cytosol] + Beta-1,3/1,4-glucan (Barley, n=6, Glc beta1->3,4 Glc) [cytosol]

25. Glucan transport via ATP transporter (GLUCANabc)
   ATP [cytosol] + H2O [cytosol] + Beta-1,3/1,4-glucan (Barley, n=4, Glc beta1->3,4 Glc) [extracellular space] -> ADP [cytosol] + H+ [cytosol] + Phosphate [cytosol] + Beta-1,3/1,4-glucan (Barley, n=4, Glc beta1->3,4 Glc) [cytosol]

26. L glutamate transport via proton symport  reversible (GLUt2r)
   L-Glutamate [extracellular space] + H+ [extracellular space] <-> L-Glutamate [cytosol] + H+ [cytosol]
   Genes: WP_072401308.1 or WP_072403556.1

27. Na+/glutamate symport (GLUt4)
   L-Glutamate [extracellular space] + Sodium [extracellular space] -> L-Glutamate [cytosol] + Sodium [cytosol]
   Genes: WP_072401308.1

28. Glycogen transport in (GLYCOGENt)
   Glycogen [extracellular space] -> Glycogen [cytosol]

29. Hexadecanoate transport via proton symport (HDCAt2pp)
   H+ [periplasm] + Hexadecanoate (n-C16:0) [periplasm] -> H+ [cytosol] + Hexadecanoate (n-C16:0) [cytosol]
   Genes: WP_084647918.1

30. Indoleacetaldehyde transport  extracellular (ID3ACALDt)
   Indole 3 acetaldehyde [cytosol] <-> Indole 3 acetaldehyde [extracellular space]

31. L isoleucine reversible transport via proton symport (ILEt2r)
   H+ [extracellular space] + L-Isoleucine [extracellular space] <-> H+ [cytosol] + L-Isoleucine [cytosol]
   Genes: WP_072400189.1

32. Potassium transport via uniport (facilitated diffusion) (Kt1)
   Potassium [extracellular space] -> Potassium [cytosol]
   Genes: WP_072403427.1

33. Lactose transport via PEP:Pyr PTS (LACpts)
   Phosphoenolpyruvate [cytosol] + Lactose [extracellular space] -> Pyruvate [cytosol] + Lactose-6-phosphate [cytosol]

34. L leucine reversible transport via proton symport (LEUt2r)
   H+ [extracellular space] + L-Leucine [extracellular space] <-> H+ [cytosol] + L-Leucine [cytosol]
   Genes: WP_072400189.1

35. Laminoribiose transport via ABC-transporter (LMN2abc)
   ATP [cytosol] + H2O [cytosol] + Laminaribiose [extracellular space] -> ADP [cytosol] + H+ [cytosol] + Phosphate [cytosol] + Laminaribiose [cytosol]

36. Malate HNa lactate antiporter (MALt10)
   L-Lactate [cytosol] + Sodium [cytosol] + 2 H+ [extracellular space] + L-Malate [extracellular space] -> 2 H+ [cytosol] + L-Malate [cytosol] + L-Lactate [extracellular space] + Sodium [extracellular space]
   Genes: WP_072403238.1

37. MALTHPabc
   ATP [cytosol] + H2O [cytosol] + Maltoheptaose [extracellular space] -> ADP [cytosol] + H+ [cytosol] + Maltoheptaose [cytosol] + Phosphate [cytosol]

38. Magnesium transport in/out via permease (no H+) (MGt5)
   Magnesium [extracellular space] -> Magnesium [cytosol]
   Genes: WP_072401058.1 or WP_084647861.1

39. Manganese transport in via proton symport (MNt2)
   H+ [extracellular space] + Mn2+ [extracellular space] -> H+ [cytosol] + Mn2+ [cytosol]
   Genes: WP_072403341.1

40. Ammonia ireversible transport (periplasm) (NH4tpp_1)
   H+ [periplasm] + Ammonium [periplasm] -> H+ [cytosol] + Ammonium [cytosol]
   Genes: WP_072400634.1

41. O-antigen unit (O5) translocase (OAO5t3pp)
   H+ [periplasm] + Undecaprenyl diphosphate galactose-rhamnose-mannose-abequose-acetyl [cytosol] -> H+ [cytosol] + Undecaprenyl diphosphate galactose-rhamnose-mannose-abequose-acetyl [periplasm]

42. O-antigen unit (O5) translocase (OAO5t3ex)
   Undecaprenyl diphosphate galactose-rhamnose-mannose-abequose-acetyl [periplasm] -> Undecaprenyl diphosphate galactose-rhamnose-mannose-abequose-acetyl [extracellular space]

43. Octadecenoate transport via proton symport (OCDCEAt2pp)
   H+ [periplasm] + Octadecenoate (n-C18:1) [periplasm] -> H+ [cytosol] + Octadecenoate (n-C18:1) [cytosol]

44. Sulfate transport in via proton symport (SO4t2)
   H+ [extracellular space] + Sulfate [extracellular space] -> H+ [cytosol] + Sulfate [cytosol]
   Genes: WP_072399560.1

45. Spermidine transport via ABC system (SPMDabc), EC 3.6.3.31
   ATP [cytosol] + H2O [cytosol] + Spermidine [extracellular space] -> ADP [cytosol] + H+ [cytosol] + Phosphate [cytosol] + Spermidine [cytosol]

46. Sulfur diffusion (St)
   Sulfur [extracellular space] <-> Sulfur [cytosol]
   Genes: none (spontaneous)

47. Succinate efflux via proton symport (SUCCt2b)
   H+ [cytosol] + Succinate [cytosol] -> H+ [extracellular space] + Succinate [extracellular space]
   Genes: WP_072403725.1

48. Thiamine transport via ABC system (THMabc)
   ATP [cytosol] + H2O [cytosol] + Thiamin [extracellular space] -> ADP [cytosol] + H+ [cytosol] + Phosphate [cytosol] + Thiamin [cytosol]

49. Thymidine transport in via proton symport (THMDt2)
   H+ [extracellular space] + Thymidine [extracellular space] -> H+ [cytosol] + Thymidine [cytosol]
   Genes: WP_084647870.1

50. Uracil transport in via proton symport (URAt2)
   H+ [extracellular space] + Uracil [extracellular space] -> H+ [cytosol] + Uracil [cytosol]
   Genes: WP_072403386.1

51. Urate permease (URATEt_1)
   H+ [extracellular space] + Urate [extracellular space] <-> H+ [cytosol] + Urate [cytosol]

52. L valine reversible transport via proton symport (VALt2r)
   H+ [extracellular space] + L-Valine [extracellular space] <-> H+ [cytosol] + L-Valine [cytosol]
   Genes: WP_072400189.1

53. Xylotriose ABC transport (XYL3abc)
   ATP [cytosol] + H2O [cytosol] + Xylotriose [extracellular space] -> ADP [cytosol] + H+ [cytosol] + Phosphate [cytosol] + Xylotriose [cytosol]

54. Oligo-xylan ABC transport (XYLANabc)
   ATP [cytosol] + H2O [cytosol] + Xylan (4 backbone units, 1 glcur side chain) [extracellular space] -> ADP [cytosol] + H+ [cytosol] + Phosphate [cytosol] + Xylan (4 backbone units, 1 glcur side chain) [cytosol]

55. Xylobiose ABC transport (XYLBabc)
   ATP [cytosol] + H2O [cytosol] + Xylobiose [extracellular space] -> ADP [cytosol] + H+ [cytosol] + Phosphate [cytosol] + Xylobiose [cytosol]

56. D-xylose transport in via proton symport (XYLt2)
   H+ [extracellular space] + D-Xylose [extracellular space] -> H+ [cytosol] + D-Xylose [cytosol]
   Genes: WP_072402205.1

57. Citrate transport in via Zn complex (CITt15)
   Citrate [extracellular space] + H+ [extracellular space] + Zinc [extracellular space] -> Citrate [cytosol] + H+ [cytosol] + Zinc [cytosol]

58. Zinc transport out via antiport (ZN2t4)
   Zinc [cytosol] + H+ [extracellular space] + Potassium [extracellular space] -> H+ [cytosol] + Potassium [cytosol] + Zinc [extracellular space]
   Genes: WP_072400430.1